Eftud2
Organism: Rattus norvegicus (translated from human by orthology)
Identifier: F1LM66

Regulation collected from pathway and interaction resources:
A6J4J4 acts on Eftud2 [SPIKE; PMID 17525332]
Atr acts on Eftud2 [SPIKE; PMID 17478428]
A0A0G2JSI8 regulates transcription of Eftud2 [HTRIdb; PMID 20610535]
Binding partners, no direction known: A6HGR5 [HINT, IntAct, Lit-BM-17, SPIKE; PMID 16723661, 17317632, 26912367, 28076346, 28502770, 28781166, 29301961, 29360106, 29361316, 30315277, 30705154, 30728453, 30975767, 33007253, 33243851, 33509932, 33961781, 35271311, 35705093, 36867703, 37165190, 38467876, 38467877, 38658629, 38778104, 9774689, 25263594, 17145710]; Arpc3 [HPRD, SPIKE; PMID 16169070]; Cd2bp2 [HINT, IntAct, SPIKE; PMID 17353931, 33961781, 35271311, 17145710]; Golm1 [HPRD, SPIKE; PMID 16169070]; Ik [IntAct, Lit-BM-17; PMID 22365833]; Myc [HINT, IntAct, SPIKE; PMID 17314511, 17353931]; Prpf6 [HINT, IntAct, Lit-BM-17; PMID 10788320, 16723661, 33961781, 35271311, 27173435]; Snrnp200 [HINT, IntAct, Lit-BM-17; PMID 16723661, 25849387, 30975767, 33961781, 35271311, 38658629, 38778104, 25263594]; Snrnp40 [HINT, IntAct, Lit-BM-17, SPIKE; PMID 16723661, 17353931, 33961781, 35271311, 9774689, 26186194, 17145710]; Snrpb [HINT, IntAct, SPIKE; PMID 17353931, 29301961, 29360106, 29361316, 33961781, 35271311, 35705093, 17145710]; Top1 [HINT, SPIKE; PMID 15848144, 35271311, 17145710]; Wbp4 [DOMINO, SPIKE; PMID 16055720]